Organism: Brassica oleracea var. oleracea. Proteins placed by automatic annotation (unreviewed entries).

Member: gamma-glutamyltransferase (EC 2.3.2.2); glutathione gamma-glutamate hydrolase (EC 3.4.19.13). Genes: Bo3g151360 (A0A0D3BJI1)
  an N-terminal (5-L-glutamyl)-[peptide] + an alpha-amino acid = 5-L-glutamyl amino acid + an N-terminal L-alpha-aminoacyl-[peptide] [RHEA:23904]
  glutathione + H2O = L-cysteinylglycine + L-glutamate [RHEA:28807]
  an S-substituted glutathione + H2O = an S-substituted L-cysteinylglycine + L-glutamate [RHEA:59468]
Member: gamma-glutamyltransferase (EC 2.3.2.2); glutathione gamma-glutamate hydrolase (EC 3.4.19.13). Genes: Bo1g002700 (A0A0D3A0Z3), Bo7g113640 (A0A0D3DGR6), Bo9g009410 (A0A0D3E0T6)
  an N-terminal (5-L-glutamyl)-[peptide] + an alpha-amino acid = 5-L-glutamyl amino acid + an N-terminal L-alpha-aminoacyl-[peptide] [RHEA:23904]
  an S-substituted glutathione + H2O = an S-substituted L-cysteinylglycine + L-glutamate [RHEA:59468]
  glutathione + H2O = L-cysteinylglycine + L-glutamate [RHEA:28807]
Member: glutathione gamma-glutamate hydrolase (EC 3.4.19.13); gamma-glutamyltransferase (EC 2.3.2.2). Genes: Bo1g002720 (A0A0D3A0Z5), Bo3g151350 (A0A0D3BJI0), Bo7g113630 (A0A0D3DGR5)
  glutathione + H2O = L-cysteinylglycine + L-glutamate [RHEA:28807]
  an N-terminal (5-L-glutamyl)-[peptide] + an alpha-amino acid = 5-L-glutamyl amino acid + an N-terminal L-alpha-aminoacyl-[peptide] [RHEA:23904]
  an S-substituted glutathione + H2O = an S-substituted L-cysteinylglycine + L-glutamate [RHEA:59468]
Member: glutathione gamma-glutamate hydrolase (EC 3.4.19.13); gamma-glutamyltransferase (EC 2.3.2.2). Genes: Bo6g106920 (A0A0D3DIA8)
  glutathione + H2O = L-cysteinylglycine + L-glutamate [RHEA:28807]
  an S-substituted glutathione + H2O = an S-substituted L-cysteinylglycine + L-glutamate [RHEA:59468]
  an N-terminal (5-L-glutamyl)-[peptide] + an alpha-amino acid = 5-L-glutamyl amino acid + an N-terminal L-alpha-aminoacyl-[peptide] [RHEA:23904]
Member: glutathione gamma-glutamate hydrolase (EC 3.4.19.13); gamma-glutamyltransferase (EC 2.3.2.2). Genes: Bo7g119050 (A0A0D3DIA7)
  an S-substituted glutathione + H2O = an S-substituted L-cysteinylglycine + L-glutamate [RHEA:59468]
  an N-terminal (5-L-glutamyl)-[peptide] + an alpha-amino acid = 5-L-glutamyl amino acid + an N-terminal L-alpha-aminoacyl-[peptide] [RHEA:23904]
  glutathione + H2O = L-cysteinylglycine + L-glutamate [RHEA:28807]

Pathway: glutathione metabolism (sulfur metabolism) in Brassica oleracea var. oleracea.
